Organism: Aspergillus alliaceus. Proteins placed by automatic annotation (unreviewed entries).

Sub-pathway: D-glucuronate from myo-inositol
Step 1 of 1: inositol oxygenase (EC 1.13.99.1). Genes: ETB97_011642 (A0A5N6FTH6)
  myo-inositol + O2 = D-glucuronate + H2O + H(+) [RHEA:23696]

Pathway: myo-inositol degradation into D-glucuronate (polyol metabolism) in Aspergillus alliaceus.
